L-phenylalanine biosynthesis in Alternaria burnsii

Class: Amino-acid biosynthesis. Proteins placed by automatic annotation (unreviewed entries).

Sub-pathway: phenylpyruvate from prephenate
Step 1 of 1: prephenate dehydratase (EC 4.2.1.51). Genes: GT037_009294 (A0A8H7B1A6)
  prephenate + H(+) = 3-phenylpyruvate + CO2 + H2O [RHEA:21648]
